Organism: Corallococcus aberystwythensis. Proteins placed by automatic annotation (unreviewed entries).

Member: acyl phosphate:glycerol-3-phosphate acyltransferase (EC 2.3.1.275). Genes: plsY (D7W81_22205, A0A3A8Q0W8)
  an acyl phosphate + sn-glycerol 3-phosphate = a 1-acyl-sn-glycero-3-phosphate + phosphate [RHEA:34075]
Member: phosphate acyltransferase (EC 2.3.1.274). Genes: plsX (D7W81_15580, A0A3A8QCC5), plsX (D7W81_10470, A0A3A8QS41)
  a fatty acyl-[ACP] + phosphate = an acyl phosphate + holo-[ACP] [RHEA:42292]

Pathway: phospholipid metabolism (lipid metabolism) in Corallococcus aberystwythensis.
